A KEGG organism pathway
Organism: Streptomyces tanashiensis (Prokaryotes > Bacteria > Actinomycetota > Streptomyces)
Derived from the reference map by orthology, which does not show that the pathway is active here.

Genes:
mfd (LDH80_23850): transcription-repair coupling factor [K03723; EC 5.6.2.4]
LDH80_06275: excinuclease ABC subunit UvrA [K03701]
uvrA (LDH80_29540): excinuclease ABC subunit UvrA [K03701]
uvrB (LDH80_29505): excinuclease ABC subunit UvrB [K03702]
uvrC (LDH80_29570): excinuclease ABC subunit UvrC [K03703]
LDH80_14295: ATP-dependent DNA helicase UvrD2 [K03657; EC 5.6.2.4]
LDH80_14320: ATP-dependent helicase [K03657; EC 5.6.2.4]
pcrA (LDH80_16190): DNA helicase PcrA [K03657; EC 5.6.2.4]
polA (LDH80_29330): DNA polymerase I [K02335; EC 2.7.7.7]
ligA (LDH80_12830): NAD-dependent DNA ligase LigA [K01972; EC 6.5.1.2]
LDH80_17900: DEAD/DEAH box helicase [K10843; EC 5.6.2.4]

This pathway is Nucleotide excision repair - Streptomyces tanashiensis.
KEGG pathway staa03420
Class: Genetic Information Processing > Replication and repair

Nucleotide excision repair (NER) is a mechanism to recognize and repair bulky DNA damage caused by compounds, environmental carcinogens, and exposure to UV-light. In humans hereditary defects in the NER pathway are linked to at least three diseases: xeroderma pigmentosum (XP), Cockayne syndrome (CS), and trichothiodystrophy (TTD). The repair of damaged DNA involves at least 30 polypeptides within two different sub-pathways of NER known as transcription-coupled repair (TCR-NER) and global genome repair (GGR-NER). TCR refers to the expedited repair of lesions located in the actively transcribed strand of genes by RNA polymerase II (RNAP II). In GGR-NER the first step of damage recognition involves XPC-hHR23B complex together with XPE complex (in prokaryotes, uvrAB complex). The following steps of GGR-NER and TCR-NER are similar.
